Aminoacyl-tRNA synthetases in Capsulimonas corticalis AX-7

Genome GCF_003574315.2 (Other_Bacteria); 23 of 26 orthologous groups present.

- AlaS, Alanyl-tRNA synthetase (COG0013; EC 6.1.1.7): D5261_RS25435 (WP_119319339.1, 878 aa)
- ArgS, Arginyl-tRNA synthetase (COG0018; EC 6.1.1.19): D5261_RS16185 (WP_218025744.1, 572 aa), D5261_RS31575 (WP_119321749.1, 583 aa)
- AspS, Aspartyl-tRNA synthetase (COG0173; EC 6.1.1.12): D5261_RS32760 (WP_119319813.1, 600 aa)
- CysS, Cysteinyl-tRNA synthetase (COG0215; EC 6.1.1.16): D5261_RS32265 (WP_119320269.1, 481 aa)
- GatA, Asp-tRNAAsn/Glu-tRNAGln amidotransferase A subunit or related amidase (COG0154; EC 6.3.5.7): D5261_RS14010 (WP_119320695.1, 485 aa)
- GatB, Asp-tRNAAsn/Glu-tRNAGln amidotransferase B subunit (COG0064): D5261_RS14005 (WP_119320696.1, 478 aa)
- GatC, Asp-tRNAAsn/Glu-tRNAGln amidotransferase C subunit (COG0721): D5261_RS14015 (WP_119320694.1, 98 aa)
- GlyS, Glycyl-tRNA synthetase beta subunit (COG0751; EC 6.1.1.14): D5261_RS19900 (WP_165864549.1, 702 aa)
- GlyQ, Glycyl-tRNA synthetase alpha subunit (COG0752; EC 6.1.1.14): D5261_RS19895 (WP_119324088.1, 290 aa)
- HisS, Histidyl-tRNA synthetase (COG0124; EC 6.1.1.21): D5261_RS15150 (WP_119320487.1, 430 aa), D5261_RS20025 (WP_119324061.1, 422 aa)
- IleS, Isoleucyl-tRNA synthetase (COG0060; EC 6.1.1.5): D5261_RS24850 (WP_119319442.1, 953 aa)
- LeuS, Leucyl-tRNA synthetase (COG0495; EC 6.1.1.4): D5261_RS14640 (WP_119320581.1, 872 aa)
- LysU, Lysyl-tRNA synthetase (class II) (COG1190; EC 6.1.1.6): D5261_RS25040 (WP_119319703.1, 493 aa)
- LysS, Lysyl-tRNA synthetase (class I) (COG1384; EC 6.1.1.6): D5261_RS19990 (WP_119324068.1, 487 aa)
- MetG, Methionyl-tRNA synthetase (COG0143; EC 6.1.1.10): D5261_RS14715 (WP_165864053.1, 682 aa)
- PheS, Phenylalanyl-tRNA synthetase alpha subunit (COG0016; EC 6.1.1.20): D5261_RS29695 (WP_119322842.1, 328 aa)
- PheT, Phenylalanyl-tRNA synthetase beta subunit (COG0072; EC 6.1.1.20): D5261_RS29690 (WP_119322843.1, 687 aa)
- ProS, Prolyl-tRNA synthetase (COG0442; EC 6.1.1.15): D5261_RS19140 (WP_119323216.1, 580 aa)
- SerS, Seryl-tRNA synthetase (COG0172; EC 6.1.1.11): D5261_RS14720 (WP_119320566.1, 427 aa)
- TrpS, Tryptophanyl-tRNA synthetase (COG0180; EC 6.1.1.2): D5261_RS19025 (WP_119323238.1, 336 aa)
- TyrS, Tyrosyl-tRNA synthetase (COG0162; EC 6.1.1.1): D5261_RS21455 (WP_119322117.1, 408 aa)
- ThrS, Threonyl-tRNA synthetase (COG0441; EC 6.1.1.3): D5261_RS29725 (WP_218025670.1, 584 aa)
- ValS, Valyl-tRNA synthetase (COG0525; EC 6.1.1.9): D5261_RS06515 (WP_119324348.1, 892 aa)
Not found in this genome: AsnS (COG0017), GRS1 (COG0423), SepRS (COG2024)
